Linear furanocoumarin biosynthesis

Organism: Cicer arietinum
Source: Plant Reactome R-CAR-1119353; GO: coumarin biosynthetic process (GO:0009805)

Inferred computationally, by protein orthology, from the curated rice pathway; names of forms and residue numbers follow that pathway's proteins.

Part of: Secondary metabolism

Steps:

Step 1: umbelliferone+dimethylallyl-PP->demethylsuberosin+diphosphate
Reaction: umbelliferone + DMAPP -> demethylsuberosin + PPi
Location: cytosol
Catalysed by: Prenyltransferase, prenyltransferase activity (EC 2.5.1)
Where:
  DMAPP = prenyl diphosphate
  Prenyltransferase = any of Homologues of TRAF-type zinc finger family protein (LOC_OS12G08070.1), Ca_05267
  Homologues of TRAF-type zinc finger family protein (LOC_OS12G08070.1) = any of Ca_22283, Ca_00029

Members (3): Ca_00029, Ca_05267, Ca_22283